Organism: Fragaria vesca subsp. Vesca
Source: Fvesca_vescaCyc enzyme list, placed on PMN pathways by enzyme name (computationally predicted pathway/genome database)

Reactions in order:
1. UDP-α-D-glucose + D-glucopyranose 6-phosphate => α,α-trehalose 6-phosphate + UDP + H+ (EC 2.4.1.15)
   enzyme: trehalose-6-phosphate synthase, encoded by FvH4_6g52140, FvH4_3g06590, FvH4_3g07260, FvH4_3g17650, FvH4_4g09780, FvH4_4g33380, FvH4_4g34800, FvH4_5g05100, FvH4_5g22550, FvH4_6g27760, FvH4_6g29520
2. α,α-trehalose 6-phosphate + H2O => α,α-trehalose + phosphate (EC 3.1.3.12)
   enzyme: trehalose-6-phosphate phosphatase, encoded by FvH4_7g06170, FvH4_3g04100, FvH4_3g27511, FvH4_7g27620, FvH4_7g31160, FvH4_4g33380, FvH4_5g00270, FvH4_5g05100, FvH4_5g22550, FvH4_5g37780, FvH4_1g13690, FvH4_1g21200, FvH4_6g27760

Genes (20): FvH4_6g52140, FvH4_3g06590, FvH4_3g07260, FvH4_3g17650, FvH4_4g09780, FvH4_4g33380, FvH4_4g34800, FvH4_5g05100, FvH4_5g22550, FvH4_6g27760, FvH4_6g29520, FvH4_7g06170, FvH4_3g04100, FvH4_3g27511, FvH4_7g27620, FvH4_7g31160, FvH4_5g00270, FvH4_5g37780, FvH4_1g13690, FvH4_1g21200

The pathway described above is: trehalose biosynthesis I

Identifier: TRESYN-PWY
Synonyms: trehalose biosynthesis
Pathway class: Trehalose Biosynthesis
Linked pathways: α,α-trehalose -> trehalose degradation II (cytosolic)
Evidence in the reference record: experimental

Summary (from the reference record of this pathway):
General Information: α,α-trehalose is a disaccharide widespread among microorganisms and invertebrates [PMID 4377836], where it plays a role in stress protection, particularly with regard to desiccation, freezing, and heat stress [PMID 2256682, 9302019]. Until recently, it was thought that plants did not produce trehalose. However, using GC-MS and NMR analysis, trehalose was shown to be produced in Arabidopsis [PMID 11520870]. In fact, an Arabidopsis mutant with a T-DNA insertion disrupting AtTPS1 is embryo lethal, indicating that trehalose synthesis plays an essential role in plants [PMID 11851922]. The biosynthesis pathway is the same for all species and comprises two steps: the formation of α,α-trehalose 6-phosphate from glucose and glucose 6-phosphate by a trehalose-6-phosphate synthase (TPS) and the conversion of this compound into trehalose by a trehalose-phosphatase (TPP). In Arabidopsis, a large number of genes were shown to be structurally related to both TPSs and TPPs [PMID 11701378], however, only a handful have been shown so far to possess those activities [PMID 11520870].
